Pathway: Glutathione metabolism - Niabella insulamsoli
KEGG pathway nij00480
Organism: Niabella insulamsoli (Prokaryotes > Bacteria > Bacteroidota > Niabella)
Genes are placed on KEGG's reference pathway by orthology. The organism may not use every step.
Only part of this genome's gene assignments is listed here.
Class: Metabolism > Metabolism of other amino acids

Reactions:
NADP+ => NADPH. 6-Phospho-D-gluconate + NADP+ <=> D-Ribulose 5-phosphate + CO2 + NADPH + H+ (R01528, EC 1.1.1.44). Catalysed by 6-phosphogluconate dehydrogenase: gndA (ABDK00_016420), gnd (ABDK00_017390).
